MapMan bin: RNA biosynthesis > transcriptional regulation > transcription factor (OFP)
Species: Oryza brachyantha
Database: MapMan bin assignment (PLAZA 5.0)
Identifier: 15.5.35
Parent bin: RNA biosynthesis > transcriptional regulation

Genes assigned to this bin (29):
OB12G13500 LOC102702799 OB01G32800 OB04G21400 OB05G25940 LOC102699509 OB01G39820 OB01G30910 OB01G38780 LOC102712028 OB04G37160 OB05G30420 OB11G12990 LOC102709788 OB05G34800 OB04G19270 OB05G27740 OB05G16790 LOC102709358 LOC102708735 OB01G46980 OB02G35200 LOC102700991 LOC102714127 LOC102717051
OB07G31810 OB03G26280 OB03G14500 OB01G18190
